Pyrimidine metabolism in Elusimicrobia bacterium UBA1436 (metagenomic species pangenome msp_1280)
Subsystem of Gut microbiome atlas model msp_1280, a genome-scale metabolic model of Elusimicrobia bacterium UBA1436 (metagenomic species pangenome msp_1280). It holds 32 reactions.
The model file names no subsystems; reactions are grouped by the subsystem or pathway that their identifiers have in BiGG, VMH, KEGG or MetaCyc, so a group may be only a fragment of its pathway.

- ATP + 2'-Deoxy-5-hydroxymethylcytidine-5'-diphosphate <-> ADP + 2'-Deoxy-5-hydroxymethylcytidine-5'-triphosphate in the cytosol. rxn00107 (EC 2.7.4.6), no gene assigned.
- ATP + UDP <-> ADP + UTP in the cytosol. ATP:nucleoside-diphosphate phosphatransferase (EC 2.7.4.6), no gene assigned.
- ATP + NH3 + UTP <-> ADP + Phosphate + CTP + 2 H+ in the cytosol. UTP:ammonia ligase(ADP-forming) (EC 6.3.4.2), no gene assigned.
- ATP + CDP <-> ADP + CTP in the cytosol. ATP:nucleoside-diphosphate phosphatransferase (EC 2.7.4.6), no gene assigned.
- H2O + ATP + L-Glutamine + UTP -> ADP + Phosphate + L-Glutamate + CTP + 2 H+ in the cytosol. UTP:ammonia ligase(ADP-forming) (EC 6.3.4.2), no gene assigned.
- UTP + trdrd -> H2O + dUTP + trdox in the cytosol. Ribonucleotide reductase: UTP (EC 1.17.4.2), no gene assigned.
- H2O + dUTP -> PPi + dUMP in the cytosol. dUTP nucleotidohydrolase (EC 3.6.1.19, 3.6.1.23), no gene assigned.
- ATP + dUMP <-> ADP + dUDP in the cytosol. ATP:dTMP phosphotransferase (EC 2.7.4.4, 2.7.4.9), no gene assigned.
- ATP + dUDP <-> ADP + dUTP in the cytosol. ATP:nucleoside-diphosphate phosphatransferase (EC 2.7.4.6), no gene assigned.
- H2O + dUMP -> Phosphate + H+ + Deoxyuridine in the cytosol. 5'-nucleotidase (dUMP) (EC 3.1.3.5, 3.1.3.5), no gene assigned.
- ATP + Deoxyuridine -> ADP + dUMP in the cytosol. ATP:deoxyuridine 5'-phosphotransferase (EC 2.7.1.21), no gene assigned.
- Phosphate + H+ + Deoxyuridine <-> Uracil + deoxyribose-1-phosphate in the cytosol. deoxyuridine:orthophosphate 2-deoxy-D-ribosyltransferase (EC 2.4.2.1, 2.4.2.4, 2.4.2.23, 2.4.2.2), no gene assigned.
- Uracil + PRPP -> PPi + UMP in the cytosol. UMP:pyrophosphate phosphoribosyltransferase (EC 2.4.2.9), no gene assigned.
- ATP + UMP <-> ADP + UDP in the cytosol. ATP:nucleoside-phosphate phosphotransferase (EC 2.7.4.4, 2.7.4.14, 2.7.4.22, 2.7.4.-), no gene assigned.
- H2O + UMP -> Phosphate + H+ + Uridine in the cytosol. Uridine 5'-monophosphate phosphohydrolase (EC 3.1.3.5, 3.1.3.5), no gene assigned.
- ATP + Uridine -> ADP + UMP in the cytosol. ATP:uridine 5'-phosphotransferase (EC 2.7.1.48), no gene assigned.
- Phosphate + H+ + Uridine <-> Uracil + Ribose 1-phosphate in the cytosol. Uridine:orthophosphate ribosyltransferase (EC 2.4.2.2, 2.4.2.3), no gene assigned.
- Phosphate + H+ + Cytidine <-> Cytosine + Ribose 1-phosphate in the cytosol. Cytidine:orthophosphate alpha-D-ribosyltransferase (EC 2.4.2.2), no gene assigned.
- H2O + CMP <-> ribose-5-phosphate + Cytosine in the cytosol. Cytidine-5'-monophosphate phosphoribo(deoxyribo)hydrolase (EC 3.2.2.10), no gene assigned.
- Phosphate + H+ + Thymidine <-> Thymine + deoxyribose-1-phosphate in the cytosol. Thymidine:orthophosphate deoxyribosyltransferase (EC 2.4.2.4), no gene assigned.
- H2O + CMP -> Phosphate + H+ + Cytidine in the cytosol. Cytidine-5'-monophosphate phosphohydrolase (EC 3.1.3.5, 3.1.3.5), no gene assigned.
- ATP + Cytidine -> ADP + CMP in the cytosol. ATP:cytidine 5'-phosphotransferase (EC 2.7.1.48), no gene assigned.
- ATP + CMP <-> ADP + CDP in the cytosol. ATP:CMP phosphotransferase (EC 2.7.4.14), no gene assigned.
- H2O + UppppU -> UTP + UMP in the cytosol. P1,P4-Bis(5'-nucleosyl)-tetraphosphate nucleotidohydrolase (EC 3.6.1.17), no gene assigned.
- PRPP + Orotate -> PPi + Orotidylic acid in the cytosol. Orotidine-5'-phosphate:pyrophosphate phosphoribosyltransferase (EC 2.4.2.10), no gene assigned.
- ATP + dTMP <-> ADP + dTDP in the cytosol. ATP:dTMP phosphotransferase (EC 2.7.4.12, 2.7.4.9), no gene assigned.
- H2O + 2',3'-Cyclic UMP -> 3'-UMP in the cytosol. 2',3'-Cyclic UMP 3'-nucleotidohydrolase (EC 3.1.4.16), no gene assigned.
- H2O + 3'-UMP -> Phosphate + H+ + Uridine in the cytosol. Uridine 3'-monophosphate phosphohydrolase (EC 3.1.3.6), no gene assigned.
- H2O + 2',3'-Cyclic CMP -> 3'-CMP in the cytosol. 2',3'-Cyclic CMP 3'-nucleotidohydrolase (EC 3.1.4.16), no gene assigned.
- H2O + 3'-CMP -> Phosphate + H+ + Cytidine in the cytosol. Cytidine 3'-phosphate phosphohydrolase (EC 3.1.3.6), no gene assigned.
- NADP + trdrd -> NADPH + H+ + trdox in the cytosol. TRDR (EC 1.6.4.5, 1.8.1.9), no gene assigned.
- UDP + trdrd -> H2O + dUDP + trdox in the cytosol. 2'-Deoxyuridine 5'-diphosphate:oxidized-thioredoxin (EC 1.17.4.1), no gene assigned.